D-serine metabolism

Organism: Kalanchoe laxiflora
Source: KlaxifloraCyc enzyme list, placed on PMN pathways by enzyme name (computationally predicted pathway/genome database)

Reaction steps:
1. L-serine <=> D-serine (EC 5.1.1.10, 5.1.1.18; 5.1.1.18-RXN)
   enzyme: serine racemase, encoded by Kalax.0057s0158, Kalax.0112s0049
[D-serine degradation]
2. D-serine => 2-aminoprop-2-enoate + H2O (RXN-15581)
   enzyme: D-serine ammonia-lyase (pyruvate-forming), encoded by Kalax.0057s0158, Kalax.0112s0049
3. 2-aminoprop-2-enoate => 2-iminopropanoate (RXN-15124; spontaneous)
4. 2-iminopropanoate + H2O => pyruvate + ammonium (EC 3.5.99.10; RXN-15127; spontaneous)
   enzyme: 2-iminopropanoate deaminase, encoded by Kalax.0014s0067, Kalax.0372s0019, Kalax.0007s0092, Kalax.0308s0035

Genes (6): Kalax.0057s0158, Kalax.0112s0049, Kalax.0014s0067, Kalax.0372s0019, Kalax.0007s0092, Kalax.0308s0035

Identifier: PWY-6196
Synonyms: serine racemization; D serine biosynthesis
Pathway class: D-Amino Acid Degradation; Other Amino Acid Biosynthesis
Sub-pathways: D-serine degradation
Linked pathways: L-serine -> L-serine biosynthesis I
Evidence in the reference record: experimental
References: PMID 19249065

Summary (from the reference record of this pathway):
D-Amino acids are synthesized by amino acid racemases that catalyze the racemization of L- and D-amino acids, and a number of the enzymes such as alanine, aspartate, glutamate, serine, and phenylalanine racemase have been isolated and their genes cloned from microorganisms. Serine racemase is a unique enzyme discovered in eukaryotes, which requires pyridoxal 5-phosphate (PLP) as a coenzyme [PMID 19249065]. In plants, a number of D-amino acids such as D-alanine, D-aspartate, and D-glutamate were detected in pea seedlings barley grain, blossoms of hops and tobacco leaves.
